Organism: Eucalyptus grandis
Source: MapMan bin assignment (MapMan 3, Phytozome 201)

Genes assigned to this bin (2):
- EUGRSUZ_H02719
- EUGRSUZ_J02744

MapMan bin: protein > synthesis > ribosomal protein > prokaryotic > mitochondrion > 30S subunit > S3
Identifier: 29.2.1.1.2.1.3
Parent bin: protein > synthesis > ribosomal protein > prokaryotic > mitochondrion > 30S subunit
